Organism: Serpentinimonas maccroryi. Proteins placed by automatic annotation (unreviewed entries).

Sub-pathway: (S)-dihydroorotate from bicarbonate
Step 1 of 3: carbamoyl-phosphate synthase (glutamine-hydrolyzing) (EC 6.3.5.5); glutaminase (EC 3.5.1.2). Genes: carA (SMCB_1312, A0A060NQA0)
  hydrogencarbonate + L-glutamine + 2 ATP + H2O = carbamoyl phosphate + L-glutamate + 2 ADP + phosphate + 2 H(+) [RHEA:18633]
  L-glutamine + H2O = L-glutamate + NH4(+) [RHEA:15889]
Step 1 of 3: carbamoyl-phosphate synthase (glutamine-hydrolyzing) (EC 6.3.5.5); carbamoyl-phosphate synthase (ammonia) (EC 6.3.4.16). Genes: carB (SMCB_1311, A0A060NXA9)
  hydrogencarbonate + L-glutamine + 2 ATP + H2O = carbamoyl phosphate + L-glutamate + 2 ADP + phosphate + 2 H(+) [RHEA:18633]
  hydrogencarbonate + NH4(+) + 2 ATP = carbamoyl phosphate + 2 ADP + phosphate + 2 H(+) [RHEA:18029]
Step 2 of 3: aspartate carbamoyltransferase (EC 2.1.3.2). Genes: pyrB (SMCB_1567, A0A060NR08)
  carbamoyl phosphate + L-aspartate = N-carbamoyl-L-aspartate + phosphate + H(+) [RHEA:20013]
Step 3 of 3: dihydroorotase (EC 3.5.2.3). Genes: pyrC (SMCB_0084, A0A060NKS2)
  (S)-dihydroorotate + H2O = N-carbamoyl-L-aspartate + H(+) [RHEA:24296]

Sub-pathway: orotate from (S)-dihydroorotate (quinone route)
Step 1 of 1: dihydroorotate dehydrogenase (quinone) (EC 1.3.5.2). Genes: pyrD (SMCB_1359, A0A060NP79)
  (S)-dihydroorotate + a quinone = orotate + a quinol [RHEA:30187]

Sub-pathway: UMP from orotate
Step 1 of 2: orotate phosphoribosyltransferase (EC 2.4.2.10). Genes: pyrE (SMCB_1738, A0A060NN44)
  orotidine 5'-phosphate + diphosphate = orotate + 5-phospho-alpha-D-ribose 1-diphosphate [RHEA:10380]
Step 2 of 2: orotidine-5'-phosphate decarboxylase (EC 4.1.1.23). Genes: pyrF (SMCB_1805, A0A060NWV5)
  orotidine 5'-phosphate + H(+) = UMP + CO2 [RHEA:11596]

Pathway: UMP biosynthesis via de novo pathway (pyrimidine metabolism) in Serpentinimonas maccroryi.
